One subsystem of EMBL GEMs Listeria floridensis FSL S10 1187, a genome-scale metabolic model of Listeria floridensis FSL S10 1187: 3 reactions and 4 genes.
The model file names no subsystems; reactions are grouped by the subsystem or pathway that their identifiers have in BiGG, VMH, KEGG or MetaCyc, so a group may be only a fragment of its pathway.

1. Malic enzyme (NAD), EC 1.1.1.39
   L-Malate + NAD+ → CO2 + NADH + Pyruvate  (cytosol)
   Genes: WP_036096055.1

2. Inorganic diphosphatase, EC 3.6.1.1
   H2O + Diphosphate → H+ + 2 Phosphate  (cytosol)
   Genes: WP_036096322.1 or WP_036096433.1 or WP_036096987.1

3. Inorganic triphosphatase, EC 3.6.1.25
   H2O + Inorganic triphosphate → H+ + Phosphate + Diphosphate  (cytosol)
   Genes: WP_036096987.1

Genes: WP_036096055.1, WP_036096322.1, WP_036096433.1, WP_036096987.1

Subsystem: Anaplerotic Reactions